One subsystem of Path2Models BMID000000141686, a genome-scale metabolic model of Mycoplasma leachii (strain DSM 21131 / NCTC 10133 / N29 / PG50): 7 reactions and 5 genes.
The model assigns no subsystems; reactions are grouped by the KEGG pathway of their KEGG reaction, so a group may be only a fragment of its pathway. Arrows are two-way because the pipeline did not curate directions.

- H2O + agmatinium(2+) <-> N-carbamoylputrescinium(1+) + NH4(+) in the intracellular. Agmatine iminohydrolase (EC 3.5.3.12), encoded by MSB_A0667 or MetaCyc_GC0N_663_MONOMER.
- 2 H(+) + carbamoyl phosphate(2-) + ADP <-> CO(2) + NH4(+) + ATP in the intracellular. ATP:carbamate phosphotransferase (EC 2.7.2.2), encoded by MSB_A0666 or MetaCyc_GC0N_662_MONOMER.
- 3 H(+) + carbamoyl phosphate(2-) + 2 ADP + phosphate <-> CO(2) + NH4(+) + H2O + 2 ATP in the intracellular. Carbon-dioxide:ammonia ligase (ADP-forming,carbamate-phosphorylating) (EC 6.3.4.16), encoded by MSB_A0666.
- H2O + L-glutamine zwitterion <-> NH4(+) + L-glutamate in the intracellular. L-Glutamine amidohydrolase (EC 1.4.1.13, 1.4.7.1, 3.5.1.2, 3.5.1.38, 4.3.3.6, 6.3.5.4, 6.3.5.5), no gene assigned.
- L-argininium(1+) + fumarate(2-) <-> (N(omega)-L-arginino)succinate(1-) in the intracellular. 2-(Nomega-L-arginino)succinate arginine-lyase (fumarate-forming) (EC 4.3.2.1), no gene assigned.
- H(+) + diphosphate(3-) + AMP + (N(omega)-L-arginino)succinate(1-) <-> L-citrulline zwitterion + ATP + L-aspartate(1-) in the intracellular. L-Citrulline:L-aspartate ligase (AMP-forming) (EC 6.3.4.5), no gene assigned.
- H(+) + L-citrulline zwitterion + phosphate <-> L-ornithinium(1+) + carbamoyl phosphate(2-) in the intracellular. Carbamoyl-phosphate:L-ornithine carbamoyltransferase (EC 2.1.3.3), encoded by MetaCyc_GC0N_665_MONOMER.

Subsystem: Arginine and proline metabolism